Organism: Gemmatimonas aurantiaca T-27, genome GCF_000010305.1 (Other_Bacteria); 8 of 24 orthologous groups of one pathway present.

- BtuR, ATP:corrinoid adenosyltransferase (COG2109; EC 2.5.1.17): GAU_RS02490 (WP_012681978.1, 179 aa), GAU_RS02495 (WP_012681979.1, 240 aa)
  (1) 2 cob(II)alamin + reduced [electron-transfer flavoprotein] + 2 ATP = 2 adenosylcob(III)alamin + 2 triphosphate + oxidized [electron-transfer flavoprotein] + 3 H(+). (2) 2 cob(II)yrinate a,c diamide + reduced [electron-transfer flavoprotein] + 2 ATP = 2 adenosylcob(III)yrinate a,c-diamide + 2 triphosphate + oxidized [electron-transfer flavoprotein] + 3 H(+)
- PduO, Cob(II)alamin adenosyltransferase (COG2096; EC 2.5.1.17): GAU_RS03075 (WP_012682093.1, 181 aa)
  (1) 2 cob(II)alamin + reduced [electron-transfer flavoprotein] + 2 ATP = 2 adenosylcob(III)alamin + 2 triphosphate + oxidized [electron-transfer flavoprotein] + 3 H(+). (2) 2 cob(II)yrinate a,c diamide + reduced [electron-transfer flavoprotein] + 2 ATP = 2 adenosylcob(III)yrinate a,c-diamide + 2 triphosphate + oxidized [electron-transfer flavoprotein] + 3 H(+)
- CobQ, Cobyric acid synthase (COG1492; EC 6.3.5.10): GAU_RS02535 (WP_197526034.1, 550 aa)
  adenosylcob(III)yrinate a,c-diamide + 4 L-glutamine + 4 ATP + 4 H2O = adenosylcob(III)yrate + 4 L-glutamate + 4 ADP + 4 phosphate + 4 H(+)
- CbiB, Cobalamin biosynthesis protein CobD/CbiB (COG1270; EC 6.3.1.10): GAU_RS02505 (WP_041265906.1, 324 aa)
  (1) (R)-1-aminopropan-2-yl phosphate + adenosylcob(III)yrate + ATP = adenosylcob(III)inamide phosphate + ADP + phosphate + H(+). (2) (R)-1-aminopropan-2-ol + adenosylcob(III)yrate + ATP = adenosylcob(III)inamide + ADP + phosphate + H(+)
- CobU, Adenosyl cobinamide kinase/adenosyl cobinamide phosphate guanylyltransferase (COG2087; EC 2.7.7.62;EC 2.7.1.156): GAU_RS02540 (WP_070104997.1, 200 aa)
  adenosylcob(III)inamide phosphate + GTP + H(+) = adenosylcob(III)inamide-GDP + diphosphate; (1) adenosylcob(III)inamide + GTP = adenosylcob(III)inamide phosphate + GDP + H(+). (2) adenosylcob(III)inamide + ATP = adenosylcob(III)inamide phosphate + ADP + H(+)
- CobS, Cobalamin synthase CobS (adenosylcobinamide-GDP ribazoletransferase) (COG0368; EC 2.7.8.26): GAU_RS02480 (WP_012681976.1, 268 aa)
  (1) alpha-ribazole + adenosylcob(III)inamide-GDP = adenosylcob(III)alamin + GMP + H(+). (2) alpha-ribazole 5'-phosphate + adenosylcob(III)inamide-GDP = adenosylcob(III)alamin 5'-phosphate + GMP + H(+)
- SirB, Sirohydrochlorin ferrochelatase (COG2138; EC 4.99.1.3): GAU_RS13735 (WP_169307688.1, 322 aa)
  (1) Co-sirohydrochlorin + 2 H(+) = sirohydrochlorin + Co(2+). (2) Co-precorrin-2 + 3 H(+) = precorrin-2 + Co(2+)
- CobT, NaMN:DMB phosphoribosyltransferase (COG2038; EC 2.4.2.21): GAU_RS21730 (WP_052574197.1, 564 aa)
  5,6-dimethylbenzimidazole + nicotinate beta-D-ribonucleotide = alpha-ribazole 5'-phosphate + nicotinate + H(+)
Not found in this genome: CysG (COG0007), CobF (COG2243), CobJ (COG1010), CobM (COG2875), CobK (COG2099), CobL (COG2241), CobL (COG2242), CobH (COG2082), CobB (COG1797), CobN (COG1429), CobT2 (COG4547), CobY (COG2266), CbiK (COG4822), CbiG (COG2073), CbiD (COG1903), CbiZ (COG1865)

Pathway or system: Cobalamine/B12 biosynthesis.
